D-glycero-D-manno-heptose 7-phosphate biosynthesis in Xenorhabdus kozodoii

Class: Carbohydrate biosynthesis. Proteins placed by automatic annotation (unreviewed entries).

Sub-pathway: D-glycero-alpha-D-manno-heptose 7-phosphate and D-glycero-beta-D-manno-heptose 7-phosphate from sedoheptulose 7-phosphate
Step 1 of 1: D-sedoheptulose-7-phosphate isomerase (EC 5.3.1.28). Genes: gmhA (Xkoz_01343, A0A2D0LDR3)
  2 D-sedoheptulose 7-phosphate = D-glycero-alpha-D-manno-heptose 7-phosphate + D-glycero-beta-D-manno-heptose 7-phosphate [RHEA:27489]
